Polypeptide chain elongation in Alkanindiges hydrocarboniclasticus

Class: Protein biosynthesis. Proteins placed by automatic annotation (unreviewed entries).

Other members. Genes: efp (BKE30_10500, A0A1S8CSG0)
